Organism: Spirodela polyrhiza
Source: MapMan bin assignment (MapMan store resource 545)

Scaffold nucleoporin (1):
spipo6g0011100

Scaffold nucleoporin (1):
spipo22g0044900

MapMan bin: Protein translocation > nucleus > nuclear pore complex (NPC) > linker subcomplex
Identifier: 23.5.1.3
Parent bin: Protein translocation > nucleus > nuclear pore complex (NPC)
Child terms with annotated genes: Protein translocation > nucleus > nuclear pore complex (NPC) > linker subcomplex > scaffold nucleoporin (NUP93) (1); Protein translocation > nucleus > nuclear pore complex (NPC) > linker subcomplex > scaffold nucleoporin (NUP88) (1)
